Organism: Anthoceros agrestis
Source: MapMan bin assignment (PLAZA 5.0)

Alpha-type components (9):
AagrBONN_evm.TU.Sc2ySwM_117.328 AagrBONN_evm.TU.Sc2ySwM_228.1950 AagrBONN_evm.TU.Sc2ySwM_228.2660 AagrBONN_evm.TU.Sc2ySwM_344.96 AagrBONN_evm.TU.Sc2ySwM_117.2612 AagrBONN_evm.TU.Sc2ySwM_117.2618 AagrBONN_evm.TU.Sc2ySwM_117.2334 AagrBONN_evm.TU.Sc2ySwM_228.1614 AagrBONN_evm.TU.Sc2ySwM_369.547

Beta-type components (7):
AagrBONN_evm.TU.Sc2ySwM_344.4983, AagrBONN_evm.TU.Sc2ySwM_228.1798, AagrBONN_evm.TU.Sc2ySwM_228.2883, AagrBONN_evm.TU.Sc2ySwM_117.141, AagrBONN_evm.TU.Sc2ySwM_117.841, AagrBONN_evm.TU.Sc2ySwM_228.613, AagrBONN_evm.TU.Sc2ySwM_228.3283

MapMan bin: Protein homeostasis > ubiquitin-proteasome system > 26S proteasome > 20S core particle
Identifier: 19.2.5.1
Parent bin: Protein homeostasis > ubiquitin-proteasome system > 26S proteasome
Child terms with annotated genes: Protein homeostasis > ubiquitin-proteasome system > 26S proteasome > 20S core particle > alpha-type components (9); Protein homeostasis > ubiquitin-proteasome system > 26S proteasome > 20S core particle > beta-type components (7)
